Translation factors in Candidatus Mikella endobia

Genome GCF_900048045.1 (Gammaproteobacteria); 10 of 21 orthologous groups present.

- TufA, Translation elongation factor EF-Tu, a GTPase (COG0050): A4A67_RS00515 (WP_067569158.1, 395 aa), A4A67_RS01680 (WP_269447258.1, 42 aa)
- Pth, Peptidyl-tRNA hydrolase (COG0193; EC 3.1.1.29): A4A67_RS00965 (WP_067569365.1, 188 aa)
  an N-acyl-L-alpha-aminoacyl-tRNA + H2O = an N-acyl-L-amino acid + a tRNA + H(+)
- PrfA, Protein chain release factor RF1 (COG0216): A4A67_RS00955 (WP_067569360.1, 361 aa)
- Efp, Translation elongation factor P (EF-P)/translation initiation factor 5A (eIF-5A) (COG0231): A4A67_RS00290 (WP_067569029.1, 189 aa)
- Tsf, Translation elongation factor EF-Ts (COG0264): A4A67_RS01205 (WP_067569462.1, 286 aa)
- InfC, Translation initiation factor IF-3 (COG0290): A4A67_RS01360 (WP_067569539.1, 182 aa)
- InfA, Translation initiation factor IF-1 (COG0361): A4A67_RS01275 (WP_067569497.1, 72 aa)
- FusA, Translation elongation factor EF-G, a GTPase (COG0480): A4A67_RS00580 (WP_067569184.1, 700 aa)
- InfB, Translation initiation factor IF-2, a GTPase (COG0532): A4A67_RS00215 (WP_067568996.1, 891 aa)
- PrfB, Protein chain release factor PrfB (COG1186): A4A67_RS01375 (WP_102134971.1, 364 aa)
Not found in this genome: SUI1 (COG0023), SUI2 (COG1093), GCD2 (COG1184), eRF1 (COG1503), GCD7 (COG1601), TIF6 (COG1976), EFB1 (COG2092), SelB (COG3276), PrfC (COG4108), TEF1 (COG5256), GCD11 (COG5257)
